Organism: Homo sapiens

Predicted complexes listed under this subunit:
1. CDK10, [this subunit] [hu.MAP]
2. IZUMO1, [this subunit] [hu.MAP3]

Subunit: LRATD2